Organism: Oryza sativa Japonica Group
Source: MapMan bin assignment (MapMan store resource 541)

Glucosinolate biosynthesis (9):
- LOC4347102 (gamma-glutamyl peptidase 3)
- LOC4328147 (3-isopropylmalate dehydratase large subunit, chloroplastic)
- LOC4333613 (3-isopropylmalate dehydrogenase 2, chloroplastic)
- LOC4333748 (gamma-glutamyl peptidase 3)
- LOC4331500 (trans-cinnamate:CoA ligase, peroxisomal)
- LOC4328499 (gamma-glutamyl peptidase 5)
- LOC4333284 (tyrosine N-monooxygenase)
- LOC4330192 (3-isopropylmalate dehydratase small subunit 1)
- LOC4347816 (trans-cinnamate:CoA ligase, peroxisomal)

Glucosinolate degradation (2):
LOC4330077 LOC4330076

MapMan bin: Clade-specific metabolism > Brassicaceae
Identifier: 30.1
Parent bin: Clade-specific metabolism
Child terms with annotated genes: Clade-specific metabolism > Brassicaceae > glucosinolate biosynthesis (9); Clade-specific metabolism > Brassicaceae > glucosinolate degradation (2)
